Organism: Capsella rubella
Source: PlantRegMap
Method: promoter scan with the factor's binding motif, no further support

Genes with the motif in their promoter (221):
Carubv10000090m.g, Carubv10000147m.g, Carubv10000149m.g, Carubv10000180m.g, Carubv10000654m.g, Carubv10000712m.g, Carubv10000874m.g, Carubv10000887m.g, Carubv10001039m.g, Carubv10001107m.g, Carubv10001324m.g, Carubv10001349m.g, Carubv10001420m.g, Carubv10001529m.g, Carubv10001586m.g, Carubv10001595m.g, Carubv10001754m.g, Carubv10001859m.g, Carubv10002070m.g, Carubv10002089m.g, Carubv10002187m.g, Carubv10002253m.g, Carubv10002369m.g, Carubv10002400m.g, Carubv10002547m.g,
Carubv10002668m.g, Carubv10002901m.g, Carubv10002909m.g, Carubv10002936m.g, Carubv10002955m.g, Carubv10003426m.g, Carubv10003482m.g, Carubv10003538m.g, Carubv10003550m.g, Carubv10003826m.g, Carubv10004046m.g, Carubv10004167m.g, Carubv10004187m.g, Carubv10004209m.g, Carubv10004271m.g, Carubv10004367m.g, Carubv10004421m.g, Carubv10004853m.g, Carubv10004977m.g, Carubv10005043m.g, Carubv10005072m.g, Carubv10005365m.g, Carubv10005442m.g, Carubv10005489m.g, Carubv10005631m.g,
Carubv10005736m.g, Carubv10006104m.g, Carubv10006293m.g, Carubv10006445m.g, Carubv10006508m.g, Carubv10006625m.g, Carubv10006901m.g, Carubv10006965m.g, Carubv10006970m.g, Carubv10007024m.g, Carubv10007027m.g, Carubv10007427m.g, Carubv10007466m.g, Carubv10007682m.g, Carubv10007874m.g, Carubv10008046m.g, Carubv10008332m.g, Carubv10008393m.g, Carubv10008590m.g, Carubv10008780m.g, Carubv10009094m.g, Carubv10009198m.g, Carubv10009313m.g, Carubv10009521m.g, Carubv10009589m.g,
Carubv10009648m.g, Carubv10009741m.g, Carubv10009754m.g, Carubv10009755m.g, Carubv10009831m.g, Carubv10010079m.g, Carubv10010109m.g, Carubv10010125m.g, Carubv10010264m.g, Carubv10010303m.g, Carubv10010443m.g, Carubv10010529m.g, Carubv10010549m.g, Carubv10010982m.g, Carubv10011109m.g, Carubv10011164m.g, Carubv10011182m.g, Carubv10011196m.g, Carubv10011922m.g, Carubv10011975m.g, Carubv10012136m.g, Carubv10012221m.g, Carubv10012439m.g, Carubv10012482m.g, Carubv10012505m.g,
Carubv10012784m.g, Carubv10012916m.g, Carubv10012922m.g, Carubv10013212m.g, Carubv10013213m.g, Carubv10013305m.g, Carubv10013996m.g, Carubv10014023m.g, Carubv10014039m.g, Carubv10014215m.g, Carubv10014365m.g, Carubv10014469m.g, Carubv10014684m.g, Carubv10014862m.g, Carubv10014914m.g, Carubv10014940m.g, Carubv10015020m.g, Carubv10015467m.g, Carubv10015625m.g, Carubv10015787m.g, Carubv10016054m.g, Carubv10016081m.g, Carubv10016301m.g, Carubv10016586m.g, Carubv10016601m.g,
Carubv10016680m.g, Carubv10017187m.g, Carubv10017247m.g, Carubv10017379m.g, Carubv10017442m.g, Carubv10017506m.g, Carubv10017530m.g, Carubv10017751m.g, Carubv10018024m.g, Carubv10018130m.g, Carubv10018156m.g, Carubv10018217m.g, Carubv10018388m.g, Carubv10018408m.g, Carubv10018604m.g, Carubv10018869m.g, Carubv10018881m.g, Carubv10018884m.g, Carubv10019001m.g, Carubv10019015m.g, Carubv10019042m.g, Carubv10019070m.g, Carubv10019231m.g, Carubv10019364m.g, Carubv10019377m.g,
Carubv10019405m.g, Carubv10019434m.g, Carubv10019698m.g, Carubv10019759m.g, Carubv10019804m.g, Carubv10019901m.g, Carubv10020207m.g, Carubv10020252m.g, Carubv10020298m.g, Carubv10020686m.g, Carubv10020744m.g, Carubv10020883m.g, Carubv10020955m.g, Carubv10021396m.g, Carubv10021443m.g, Carubv10021478m.g, Carubv10021644m.g, Carubv10021702m.g, Carubv10021733m.g, Carubv10021749m.g, Carubv10021782m.g, Carubv10022049m.g, Carubv10022291m.g, Carubv10022380m.g, Carubv10022469m.g,
Carubv10022584m.g, Carubv10022602m.g, Carubv10022881m.g, Carubv10022910m.g, Carubv10022981m.g, Carubv10023452m.g, Carubv10023507m.g, Carubv10023613m.g, Carubv10023863m.g, Carubv10023990m.g, Carubv10024005m.g, Carubv10024070m.g, Carubv10024340m.g, Carubv10024367m.g, Carubv10024509m.g, Carubv10024629m.g, Carubv10024641m.g, Carubv10024752m.g, Carubv10024999m.g, Carubv10025158m.g, Carubv10025269m.g, Carubv10025545m.g, Carubv10025617m.g, Carubv10025637m.g, Carubv10025842m.g,
Carubv10026025m.g, Carubv10026074m.g, Carubv10026108m.g, Carubv10026126m.g, Carubv10026533m.g, Carubv10026621m.g, Carubv10026642m.g, Carubv10026712m.g, Carubv10026740m.g, Carubv10027137m.g, Carubv10027406m.g, Carubv10027414m.g, Carubv10027647m.g, Carubv10027709m.g, Carubv10027759m.g, Carubv10027912m.g, Carubv10028097m.g, Carubv10028130m.g, Carubv10028562m.g, Carubv10028574m.g, Carubv10028593m.g

Regulon: Carubv10011841m.g targets
